Organism: Populus trichocarpa
Source: MapMan bin assignment (PLAZA 5.0)

Genes assigned to this bin (1):
- LOC7459490 (putative pentatricopeptide repeat-containing protein At3g25060, mitochondrial)

MapMan bin: RNA processing > organelle machinery > RNA modification > C-to-U RNA editing > PPR-type RNA editing factor activities > RNA editing factor (MEF25)
Identifier: 16.11.3.3.4.30
Parent bin: RNA processing > organelle machinery > RNA modification > C-to-U RNA editing > PPR-type RNA editing factor activities
